Organism: Solanum lycopersicum
Source: MapMan bin assignment (PLAZA 5.0)

Protein factor (2):
Solyc06g036580.4, LOC101255099

Protein factor (1):
- LOC101256472 (U4/U6 small nuclear ribonucleoprotein PRP4-like protein)

Protein factor (2):
LOC101261054 Solyc07g064070.3

Protein factor (2):
LOC101268074 Solyc09g011420.3

MapMan bin: RNA processing > pre-mRNA splicing > U2-type-intron-specific major spliceosome > U4/U6 small nuclear ribonucleoprotein particle (snRNP)
Identifier: 16.2.1.3
Parent bin: RNA processing > pre-mRNA splicing > U2-type-intron-specific major spliceosome
Child terms with annotated genes: RNA processing > pre-mRNA splicing > U2-type-intron-specific major spliceosome > U4/U6 small nuclear ribonucleoprotein particle (snRNP) > protein factor (PRPF3) (2); RNA processing > pre-mRNA splicing > U2-type-intron-specific major spliceosome > U4/U6 small nuclear ribonucleoprotein particle (snRNP) > protein factor (PRPF4) (1); RNA processing > pre-mRNA splicing > U2-type-intron-specific major spliceosome > U4/U6 small nuclear ribonucleoprotein particle (snRNP) > protein factor (PRPF31) (2); RNA processing > pre-mRNA splicing > U2-type-intron-specific major spliceosome > U4/U6 small nuclear ribonucleoprotein particle (snRNP) > protein factor (NHP2L1/SNU13) (2)
